A KEGG organism pathway
Organism: Deinococcus radiopugnans (Prokaryotes > Bacteria > Deinococcota > Deinococcus)
Projected from a reference pathway through KEGG orthologs, so not all of it need apply to this organism.

Interactions and regulation (reference wiring, genes placed by orthology)
Key: -> activation, -| inhibition, => induced expression, =| repressed expression, --- binding, -+- dissociation, ..> indirect effect, -/- lost interaction, ... state change.
QR90_11245 [MMAB] -> Cob(II)alamin (binding/association)
Cobamide coenzyme -> QR90_04335 [MUT]
Cobamide coenzyme --- QR90_04325 [MMAA]/QR90_11935 [MMAA]
QR90_04325 [MMAA]/QR90_11935 [MMAA] --- QR90_04335 [MUT]

Genes
QR90_11245: cob(I)yrinic acid a c-diamide adenosyltransferase [K00798; EC 2.5.1.17]
QR90_04325: arginine transporter [K07588; EC 3.6.5.-]
QR90_11935: transporter [K07588; EC 3.6.5.-]
QR90_04335: methylmalonyl-CoA mutase [K01847; EC 5.4.99.2]
metH (QR90_06320): B12-dependent methionine synthase [K00548; EC 2.1.1.13]

This pathway is Cobalamin transport and metabolism - Deinococcus radiopugnans.
KEGG pathway dsw04980
Class: Organismal Systems > Digestive system
